GMP biosynthesis in Arenimonas composti TR7-09 = DSM 18010

Class: Purine metabolism. Proteins placed by automatic annotation (unreviewed entries).

Sub-pathway: GMP from XMP (L-Gln route)
Step 1 of 1: GMP synthase (glutamine-hydrolyzing) (EC 6.3.5.2). Genes: guaA (P873_02020, A0A091B617)
  XMP + L-glutamine + ATP + H2O = GMP + L-glutamate + AMP + diphosphate + 2 H(+) [RHEA:11680]
